Organism: Solanum tuberosum
Source: PotatoCyc table of 20230103 (computationally predicted pathway/genome database)

Steps:
1. (2E,6E)-farnesyl diphosphate + 7 3-methylbut-3-en-1-yl diphosphate => all-trans-decaprenyl diphosphate + 7 diphosphate (EC 2.5.1.91)
   no enzyme is linked to this step in the database
2. all-trans-decaprenyl diphosphate + 4-hydroxybenzoate => 3-decaprenyl-4-hydroxybenzoate + diphosphate (EC 2.5.1.39)
   enzyme: 4-hydroxybenzoate polyprenyltransferase, encoded by Soltu.DM.03G028280
3. 3-decaprenyl-4-hydroxybenzoate + dioxygen + NADPH + H+ => 3,4-dihydroxy-5-all-trans-decaprenylbenzoate + H2O + NADP+ (EC 1.14.13)
   no enzyme is linked to this step in the database
4. S-adenosyl-L-methionine + 3,4-dihydroxy-5-all-trans-decaprenylbenzoate => H+ + 3-methoxy-4-hydroxy-5-all-trans-decaprenylbenzoate + S-adenosyl-L-homocysteine (EC 2.1.1.114)
   enzyme: polyprenyldihydroxybenzoate methyltransferase, encoded by Soltu.DM.07G021870, Soltu.DM.07G021860
5. H+ + 3-methoxy-4-hydroxy-5-all-trans-decaprenylbenzoate => 6-(all-trans-decaprenyl)-2-methoxy-phenol + CO2 (EC 4.1.1)
   no enzyme is linked to this step in the database
6. 6-(all-trans-decaprenyl)-2-methoxy-phenol + dioxygen + NADPH + H+ => all trans-decaprenyl-2-methoxy-6-1,4-benzoquinol + H2O + NADP+ (EC 1.14.13)
   no enzyme is linked to this step in the database
7. S-adenosyl-L-methionine + all trans-decaprenyl-2-methoxy-6-1,4-benzoquinol => H+ + 6-methoxy-3-methyl-2-all-trans-decaprenyl-1,4-benzoquinol + S-adenosyl-L-homocysteine (EC 2.1.1.201)
   enzyme: 2-methoxy-6-polyprenyl-1,4-benzoquinol methylase, encoded by Soltu.DM.01G028850
8. 6-methoxy-3-methyl-2-all-trans-decaprenyl-1,4-benzoquinol + dioxygen + a reduced two electron carrier => 3-demethylubiquinol-10 + H2O + an oxidized electron carrier (EC 1.14.99.60)
   no enzyme is linked to this step in the database
9. S-adenosyl-L-methionine + 3-demethylubiquinol-10 => H+ + ubiquinol-10 + S-adenosyl-L-homocysteine (EC 2.1.1.64)
   enzyme: 3-demethylubiquinol 3-O-methyltransferase, encoded by Soltu.DM.07G021870, Soltu.DM.07G021860

Genes (4): Soltu.DM.03G028280, Soltu.DM.07G021870, Soltu.DM.07G021860, Soltu.DM.01G028850

Pathway name: ubiquinol-10 biosynthesis (late decarboxylation)

Identifier: PWY-5872
Synonyms: Q10 biosynthesis; ubiquinone-10 biosynthesis (eukaryotic)
Pathway class: Ubiquinol Biosynthesis
Evidence in the reference record: computational

Summary (from the reference record of this pathway):
Summary from MetaCyc: General Background Ubiquinone (also known as coenzyme Q) is an isoprenoid quinone that functions as an electron carrier in membranes. In eukaryotes ubiquinone is found mostly within the inner mitochondrial membrane, where it functions in respiratory electron transport, transferring two electrons from either complex I (NADH dehydrogenase) or complex II (succinate-ubiquinone reductase) to complex III (bc1 complex). The quinone nucleus of ubiquinone is derived directly from 4-hydroxybenzoate, while the isoprenoid subunits of the polyisoprenoid tail are synthesized via the methylerythritol phosphate pathway I, which feeds isoprene units into the Polyprenyl Biosynthesis pathways. The number of isoprenoid subunits in the ubiquinone side chain vary in different species. For example, Saccharomyces cerevisiae has 6 such subunits, Escherichia coli K12 has 8, rat and mouse have 9, and Homo sapiens has 10. The ubiquinones are often named according to the number of carbons in the side chain (e.g. ubi-30) or the number of isoprenoid subunits (e.g. Q-10). Following addition of the polyprenyl tail, the product (4-hydroxy-3-polyprenylbenzoate), is processed in three steps, namely decarboxylation, oxidation, and methylation. The prokaryotic and eukaryotic pathways differ in the order of these steps: in eukaryotes the compound is oxidized and methylated prior to decarboxylation; in prokaryotes the compound is first decarboxylated, followed by oxidation and methylation. The ubiquinone biosynthesis pathway has been elucidated primarily by the use of mutant strains that accumulate pathway intermediates; some of the enzymes in this pathway have not been biochemically characterized. About This Pathway ubiquinone-10 (Q-10) is the main quinone in many eukaryotic organisms, including humans. Lower eukaryotes that were reported to contain Q-10 include the mold Neurospora crassa [PMID 13673033], the fission yeast Schizosaccharomyces pombe [PMID 9133618, 14519123], many species of smut fungi from the genus Ustilago and related species, such as Graphiola phoenicis and Tilletia caries, and fungi belonging to the orders Onygenales and Eurotiales [PMID 10768477]. Higher eukaryotes that are known to synthesize Q-10 include green plants, such as Spinacia oleracea (spinach), Medicago sativa (alfalfa), Solanum tuberosum (potato) and Zea mays (corn) [PMID 13673033], insects, such as the Lepitopteran Sphinx ligustri, the hawk-moth Agrius cingulata and the Cleopteran Coccinella [PMID 13713121], amphibians (such as the bull frog Rana catesbeiana) [PMID 13673033], birds (such as the chicken Gallus gallus) [PMID 13673033], and mammals, including Bos taurus (cow), Ovis aries (sheep), Sus scrofa (pig) and humans [PMID 13673033]. For the biosynthesis of Q-10 in prokaryotes, see ubiquinol-10 biosynthesis (prokaryotic).
